Receptor: LGR6
Organism: Equus caballus

Ligands in cell-cell communication lists:
RSPO1: listed by ConnectomeDB2025; inferred from the human pair; PMID 21727895
RSPO2: listed by ConnectomeDB2025; inferred from the human pair; PMID 21727895
RSPO3: listed by ConnectomeDB2025; inferred from the human pair; PMID 21727895
RSPO4: listed by ConnectomeDB2025; inferred from the human pair; PMID 21727895